vitamin E biosynthesis (tocotrienols)

Organism: Micromonas pusilla CCMP1545
Source: MpusillaCyc enzyme list, placed on PMN pathways by enzyme name (computationally predicted pathway/genome database)

Reaction steps:
1. geranylgeranyl diphosphate + homogentisate + H+ => diphosphate + 2-methyl-6-geranylgeranyl-1,4-benzoquinol + CO2 (EC 2.5.1.116; RXN-14929)
   no enzyme is linked to this step in the database
2. 2-methyl-6-geranylgeranyl-1,4-benzoquinol => δ-tocotrienol (EC 5.5.1.24; RXN-14921)
   enzyme: delta-tocotrienol cyclase, encoded by MICPUC2.GENEWISE1PLUS.C_40616
3. S-adenosyl-L-methionine + δ-tocotrienol => S-adenosyl-L-homocysteine + β-tocotrienol + H+ (EC 2.1.1.95; RXN-14919)
   enzyme: delta-tocotrienol methyltransferase, encoded by MICPUC2.GENEWISE1PLUS.C_90025
4. S-adenosyl-L-methionine + 2-methyl-6-geranylgeranyl-1,4-benzoquinol => S-adenosyl-L-homocysteine + 2,3-dimethyl-6-geranylgeranyl-1,4-benzoquinol + H+ (EC 2.1.1.295; RXN-14917)
   enzyme: 2-methyl-6-geranylgeranyl-1,4-benzoquinol methyltransferase, encoded by MICPUC2.E_GW1.1.499.1, FGENESH2_KG.C_10115, GENEWISE1PLUS.C_3_T30184, E_GW1.7.452.1
   follows step 1
5. 2,3-dimethyl-6-geranylgeranyl-1,4-benzoquinol => γ-tocotrienol (EC 5.5.1.24; RXN-14922)
   enzyme: gamma-tocotrienol cyclase, encoded by MICPUC2.GENEWISE1PLUS.C_40616
6. S-adenosyl-L-methionine + γ-tocotrienol => S-adenosyl-L-homocysteine + α-tocotrienol + H+ (EC 2.1.1.95; RXN-14918)
   enzyme: gamma-tocotrienol methyltransferase, encoded by MICPUC2.GENEWISE1PLUS.C_90025

Genes (6): MICPUC2.GENEWISE1PLUS.C_40616, MICPUC2.GENEWISE1PLUS.C_90025, MICPUC2.E_GW1.1.499.1, FGENESH2_KG.C_10115, GENEWISE1PLUS.C_3_T30184, E_GW1.7.452.1

Identifier: PWY-7436
Synonyms: tocotrienol biosynthesis
Pathway class: Quinol and Quinone Biosynthesis; Vitamin Biosynthesis
Linked pathways: geranylgeranyl diphosphate -> geranylgeranyl diphosphate biosynthesis; homogentisate -> L-phenylalanine biosynthesis III (cytosolic, plants) -> 4-hydroxyphenylpyruvate biosynthesis
Evidence in the reference record: experimental
References: PMID 8827691, 23733887, 12897790, 8464850, 21223386, 22763462, 18810749, 17110122, 526275

Summary (from the reference record of this pathway):
The term vitamin E (tocochromenols) is a collective term for the eight forms of tocotrienols and tocopherols, each existing as α, β, γ, and δ species. Structurally tocotrienols and tocopherols differ only in the degree of unsaturation of their side-chain. The tocotrienol chain comprises three trans-double bonds, whereas the tocopherol chain is fully saturated. In addition, the α, β, γ, and δ species of both compound groups vary in the methylation pattern of the chromanol ring [PMID 12897790]. The tocotrienols are mostly found in monocots and a few dicots [PMID 17110122] whereas tocopherols are wider spread in the plant kingdom and dominate in the dicots [PMID 8827691]. Tocotrienols are known as potent antioxidant and because of that have been appreciated for their nutritive value in human food and animal fodder [PMID 8464850]. Moreover, health-promoting assets of tocotrienols such as anticancer properties [PMID 22095072] made this compound group commercially interesting as nutraceuticals. The biosynthetic pathway of tocotrienols (this pathway) only differs in one step from the biosynthesis of tocopherols (see vitamin E biosynthesis (tocopherols)). The first committed step of the pathway catalyzed by the homogentisate geranylgeranyl transferase (HGGT) is characterized by the high acceptance of geranylgeranyl diphosphate over the similar phytyl diphosphate which leads the way into tocopherol biosynthesis [PMID 12897790, 21223386]. All other enzymes after this step, i.e. tocopherol cyclases [PMID 18810749, 23733887] and tocopherol methyltransferases [PMID 22763462] can work with either one of the precursors and produce either tocotrienols, tocopherols or a mixture of both. This could also be demonstrated by introducing barley HGGT to species which do not produce tocotrienols, e.g. Arabidopsis, corn and tobacco. As a result of the transformation the transgenic plants produced predominantly tocotrienols and enhanced the overall production of vitamin E in those species [PMID 12897790, 21223386, 18810749, 526275].
